Glutathione metabolism - Leptospira santarosai
KEGG pathway lst00480
Organism: Leptospira santarosai (Prokaryotes > Bacteria > Spirochaetota > Leptospira)
The steps and any description are KEGG's general ones. This genome's genes are matched to them by orthology.
Class: Metabolism > Metabolism of other amino acids

[Reactions]
* L-Glutamate => gamma-L-Glutamyl-L-cysteine. ATP + L-Glutamate + L-Cysteine <=> ADP + Orthophosphate + gamma-L-Glutamyl-L-cysteine (R00894, EC 6.3.2.2). Catalysed by glutamate---cysteine ligase: LSS_09329.
* Glutathione => Glutathione disulfide. Hydrogen peroxide + 2 Glutathione <=> Glutathione disulfide + 2 H2O (R00274, EC 1.11.1.9). Catalysed by glutathione peroxidase: LSS_00525, LSS_19278.
* Glutathione => Cys-Gly + L-Glutamate. Glutathione + H2O <=> Cys-Gly + L-Glutamate (R00494, EC 3.4.19.13). Catalysed by gamma-glutamyltranspeptidase / glutathione hydrolase: LSS_09324.
* Cys-Gly => Glycine + L-Cysteine. Cys-Gly + H2O <=> L-Cysteine + Glycine (R00899, EC 3.4.11.1, 3.4.11.2). Catalysed by leucyl aminopeptidase: LSS_19725; aminopeptidase N: LSS_05553.
* Glutathione + L-Amino acid => (5-L-Glutamyl)-L-amino acid + Cys-Gly. Glutathione + L-Amino acid <=> Cys-Gly + (5-L-Glutamyl)-L-amino acid (R01262, EC 2.3.2.2). Catalysed by gamma-glutamyltranspeptidase / glutathione hydrolase: LSS_09324.
* RX + Glutathione => R-S-Glutathione. RX + Glutathione <=> Halide + R-S-Glutathione (R03522, EC 2.5.1.18). Catalysed by glutathione S-transferase: LSS_02704, LSS_06794.
* R-S-Glutathione => R-S-Cysteinylglycine + L-Glutamate. R-S-Glutathione + H2O <=> R-S-Cysteinylglycine + L-Glutamate (R03916, EC 2.3.2.2). Catalysed by gamma-glutamyltranspeptidase / glutathione hydrolase: LSS_09324.
* R-S-Cysteinylglycine => S-Substituted L-cysteine + Glycine. R-S-Cysteinylglycine + H2O <=> S-Substituted L-cysteine + Glycine (R04951, EC 3.4.11.1, 3.4.11.2). Catalysed by leucyl aminopeptidase: LSS_19725; aminopeptidase N: LSS_05553.
* NADP+ => NADPH. Isocitrate + NADP+ <=> 2-Oxoglutarate + CO2 + NADPH + H+ (R00267, EC 1.1.1.42). Catalysed by isocitrate dehydrogenase: LSS_04926, LSS_08009.
* Putrescine => Spermidine. S-Adenosylmethioninamine + Putrescine <=> 5'-Methylthioadenosine + Spermidine (R01920, EC 2.5.1.16). Catalysed by spermidine synthase: LSS_08869, LSS_13119.
* Cadaverine => Aminopropylcadaverine. S-Adenosylmethioninamine + Cadaverine <=> 5'-Methylthioadenosine + Aminopropylcadaverine (R08359, EC 2.5.1.16). Catalysed by spermidine synthase: LSS_08869, LSS_13119.
